# Nitrogen metabolism - Streptococcus australis
KEGG pathway saup00910
Organism: Streptococcus australis (Prokaryotes > Bacteria > Bacilli > Streptococcus)
Projected from a reference pathway through KEGG orthologs, so not all of it need apply to this organism.
Class: Metabolism > Energy metabolism

The biological process of the nitrogen cycle is a complex interplay among different microorganisms catalyzing different reactions, where nitrogen is found in various oxidation states ranging from +5 in nitrate to -3 in ammonia. The core nitrogen cycle involves four reduction pathways and two oxidation pathways. Nitrogen fixation is the process of reducing atmospheric molecular nitrogen to ammonia, a biologically useful reduced form incorporated into amino acids and other vital compounds. The ability of fixing atmospheric nitrogen by the nitrogenase enzyme complex is present in restricted prokaryotes (diazotrophs). The other reduction pathways are assimilatory nitrate reduction and dissimilatory nitrate reduction both for conversion to ammonia, and denitrification. Denitrification is a respiration in which nitrate or nitrite is reduced as a terminal electron acceptor under low oxygen or anoxic conditions, producing gaseous nitrogen compounds (N2, NO and N2O) to the atmosphere. The two oxidation pathways are nitrification and anaerobic ammonium oxidation (anammox). Nitrification is the oxidation of ammonia (NH3) with oxygen into nitrite followed by the oxidation of nitrite into nitrate. The first step is performed by ammonia-oxidizing microorganisms (e.g., Nitrosomonas and Nitrosococcus) and the second step by nitrite-oxidizing microorganisms (e.g., Nitrobacter). Anammox is a biochemical process of oxidizing ammonium (NH4+) into dinitrogen gas (N2) using nitrite as an electron acceptor. It occurs in the anammoxosome, a membrane bound compartment inside the cytoplasm, of anammox bacteria (e.g., Planctomycetes).

Reactions:
- Carbamoyl phosphate => Carbamate. ATP + Carbamate <=> ADP + Carbamoyl phosphate (R01395, EC 2.7.2.2). Catalysed by carbamate kinase: arcC (NCTC3168_00062).
- Ammonia => L-Glutamine. ATP + L-Glutamate + Ammonia <=> ADP + Orthophosphate + L-Glutamine (R00253, EC 6.3.1.2). Catalysed by glutamine synthetase: glnA (NCTC3168_00983).
- L-Glutamate <=> Ammonia. L-Glutamate + NADP+ + H2O <=> 2-Oxoglutarate + Ammonia + NADPH + H+ (R00248, EC 1.4.1.4). Catalysed by glutamate dehydrogenase (NADP+): gdhA (NCTC3168_01080).
- CO2 => HCO3-. HCO3- + H+ <=> CO2 + H2O (R10092, EC 4.2.1.1). Catalysed by carbonic anhydrase: cah_1 (NCTC3168_00924).
